Organism: Sedimentibacter saalensis. Proteins placed by automatic annotation (unreviewed entries).

Sub-pathway: isopentenyl diphosphate from 1-deoxy-D-xylulose 5-phosphate
Step 1 of 6: 1-deoxy-D-xylulose-5-phosphate reductoisomerase (EC 1.1.1.267). Genes: dxr (LY60_03420, A0A562J3G6)
  2-C-methyl-D-erythritol 4-phosphate + NADP(+) = 1-deoxy-D-xylulose 5-phosphate + NADPH + H(+) [RHEA:13717]
Step 2 of 6: 2-C-methyl-D-erythritol 4-phosphate cytidylyltransferase (EC 2.7.7.60). Genes: ispD (LY60_02709, A0A562J681)
  2-C-methyl-D-erythritol 4-phosphate + CTP + H(+) = 4-CDP-2-C-methyl-D-erythritol + diphosphate [RHEA:13429]
Step 3 of 6: 4-(cytidine 5'-diphospho)-2-C-methyl-D-erythritol kinase (EC 2.7.1.148). Genes: ispE (LY60_02862, A0A562J5P2)
  4-CDP-2-C-methyl-D-erythritol + ATP = 4-CDP-2-C-methyl-D-erythritol 2-phosphate + ADP + H(+) [RHEA:18437]
Step 4 of 6: 2-C-methyl-D-erythritol 2,4-cyclodiphosphate synthase (EC 4.6.1.12). Genes: ispF (LY60_02708, A0A562J6F7)
  4-CDP-2-C-methyl-D-erythritol 2-phosphate = 2-C-methyl-D-erythritol 2,4-cyclic diphosphate + CMP [RHEA:23864]
Step 5 of 6: (E)-4-hydroxy-3-methylbut-2-enyl-diphosphate synthase (flavodoxin) (EC 1.17.7.3). Genes: ispG (LY60_00628, A0A562JGQ3)
  (2E)-4-hydroxy-3-methylbut-2-enyl diphosphate + oxidized [flavodoxin] + H2O + 2 H(+) = 2-C-methyl-D-erythritol 2,4-cyclic diphosphate + reduced [flavodoxin] [RHEA:43604]
Step 6 of 6: 4-hydroxy-3-methylbut-2-enyl diphosphate reductase (EC 1.17.7.4). Genes: ispH (LY60_00708, A0A562JGW6)
  dimethylallyl diphosphate + 2 oxidized [2Fe-2S]-[ferredoxin] + H2O = (2E)-4-hydroxy-3-methylbut-2-enyl diphosphate + 2 reduced [2Fe-2S]-[ferredoxin] + 2 H(+) [RHEA:24825]
  isopentenyl diphosphate + 2 oxidized [2Fe-2S]-[ferredoxin] + H2O = (2E)-4-hydroxy-3-methylbut-2-enyl diphosphate + 2 reduced [2Fe-2S]-[ferredoxin] + 2 H(+) [RHEA:24488]

Pathway: isopentenyl diphosphate biosynthesis via DXP pathway (isoprenoid biosynthesis) in Sedimentibacter saalensis.
